Pyrimidine metabolism in unclassified Blautia (metagenomic species pangenome msp_0901)
Subsystem of Gut microbiome atlas model msp_0901, a genome-scale metabolic model of unclassified Blautia (metagenomic species pangenome msp_0901). It holds 32 reactions.
The model file names no subsystems; reactions are grouped by the subsystem or pathway that their identifiers have in BiGG, VMH, KEGG or MetaCyc, so a group may be only a fragment of its pathway.

reaction | equation | compartment | EC | gene rule | PMID
rxn00364: ATP:CMP phosphotransferase | ATP + CMP ⇌ ADP + CDP | cytosol | 2.7.4.14 | - | -
rxn00365: ATP:cytidine 5'-phosphotransferase | ATP + Cytidine → ADP + CMP | cytosol | 2.7.1.48 | - | -
rxn00369: GTP:cytidine 5'-phosphotransferase | GTP + Cytidine → GDP + CMP | cytosol | 2.7.1.48 | - | -
rxn00414: Carbon-dioxide:L-glutamine amido-ligase (ADP-forming, | H2O + 2 ATP + L-Glutamine + H2CO3 → 2 ADP + Phosphate + L-Glutamate + H+ + Carbamoylphosphate | cytosol | 6.3.5.5 | - | -
rxn00654: N-Carbamoyl-beta-alanine amidohydrolase | H2O + 2 H+ + 3-Ureidopropanoate → CO2 + NH3 + beta-Alanine | cytosol | 3.5.1.6 | - | -
rxn00707: ITP:cytidine 5'-phosphotransferase | ITP + Cytidine → CMP + IDP | cytosol | 2.7.1.48 | - | -
rxn00714: P1,P4-Bis(5'-nucleosyl)-tetraphosphate nucleotidohydrolase | H2O + UppppU → UTP + UMP | cytosol | 3.6.1.17 | - | -
rxn00368: UTP:cytidine 5'-phosphotransferase | UTP + Cytidine → UDP + CMP | cytosol | 2.7.1.48 | - | -
rxn00412: UTP:ammonia ligase(ADP-forming) | H2O + ATP + L-Glutamine + UTP → ADP + Phosphate + L-Glutamate + CTP + 2 H+ | cytosol | 6.3.4.2 | - | -
rxn00712: UTP:uridine 5'-phosphotransferase | UTP + Uridine → UDP + UMP | cytosol | 2.7.1.48 | - | -
rxn00119: ATP:nucleoside-phosphate phosphotransferase | ATP + UMP ⇌ ADP + UDP | cytosol | 2.7.4.4, 2.7.4.14, 2.7.4.22, 2.7.4.- | - | -
rxn00710: Orotidine-5'-phosphate carboxy-lyase | H+ + Orotidylic acid ⇌ CO2 + UMP | cytosol | 4.1.1.23 | - | -
rxn01361: (S)-Dihydroorotate:(acceptor) oxidoreductase | NADH + H+ + Orotate → NAD + S-Dihydroorotate | cytosol | 1.3.1.14, 1.3.99.11, 1.3.3.2 | - | -
rxn01465: (S)-Dihydroorotate amidohydrolase | H2O + S-Dihydroorotate ⇌ H+ + N-Carbamoyl-L-aspartate | cytosol | 3.5.2.3 | - | -
rxn01362: Orotidine-5'-phosphate:pyrophosphate phosphoribosyltransferase | PRPP + Orotate → PPi + Orotidylic acid | cytosol | 2.4.2.10 | - | -
rxn01368: Cytidine aminohydrolase | H2O + H+ + Cytidine → NH3 + Uridine | cytosol | 3.5.4.5 | - | -
rxn00709: ATP:uridine 5'-phosphotransferase | ATP + Uridine → ADP + UMP | cytosol | 2.7.1.48 | - | -
rxn00713: GTP:uridine 5'-phosphotransferase | GTP + Uridine → GDP + UMP | cytosol | 2.7.1.48 | - | -
rxn00715: ITP:uridine 5'-phosphotransferase | ITP + Uridine → IDP + UMP | cytosol | 2.7.1.48 | - | -
rxn01366: Uridine:orthophosphate ribosyltransferase | Phosphate + H+ + Uridine ⇌ Uracil + Ribose 1-phosphate | cytosol | 2.4.2.2, 2.4.2.3 | - | -
rxn01799: deoxyuridine:orthophosphate 2-deoxy-D-ribosyltransferase | Phosphate + H+ + Deoxyuridine ⇌ Uracil + deoxyribose-1-phosphate | cytosol | 2.4.2.1, 2.4.2.4, 2.4.2.23, 2.4.2.2 | - | -
rxn01370: dGTP:uridine 5'-phosphotransferase | dGTP + Uridine → UMP + dGDP | cytosol | 2.7.1.48 | - | -
rxn01679: dUTP:uridine 5'-phosphotransferase | Uridine + dUTP → UMP + dUDP | cytosol | 2.7.1.48 | - | -
rxn01510: dGTP:cytidine 5'-phosphotransferase | dGTP + Cytidine → CMP + dGDP | cytosol | 2.7.1.48 | - | -
rxn01513: ATP:dTMP phosphotransferase | ATP + dTMP ⇌ ADP + dTDP | cytosol | 2.7.4.12, 2.7.4.9 | - | -
rxn01519: dUTP nucleotidohydrolase | H2O + dUTP → PPi + dUMP | cytosol | 3.6.1.19, 3.6.1.23 | - | -
rxn01706: dUTP:cytidine 5'-phosphotransferase | dUTP + Cytidine → CMP + dUDP | cytosol | 2.7.1.48 | - | -
rxn01800: Deoxycytidine aminohydrolase | H2O + H+ + Deoxycytidine → NH3 + Deoxyuridine | cytosol | 3.5.4.14, 3.5.4.5 | - | -
rxn01518: ATP:deoxyuridine 5'-phosphotransferase | ATP + Deoxyuridine → ADP + dUMP | cytosol | 2.7.1.21 | - | -
rxn03188: 3-Ureidoisobutyrate amidohydrolase | H2O + 2 H+ + 3-Ureidoisobutyrate → CO2 + NH3 + 3-Aminoisobutanoate | cytosol | 3.5.1.6 | - | -
rxn05289: TRDR | NADP + trdrd → NADPH + H+ + trdox | cytosol | 1.6.4.5, 1.8.1.9 | - | -
rxn06075: 2'-Deoxyuridine 5'-diphosphate:oxidized-thioredoxin | UDP + trdrd → H2O + dUDP + trdox | cytosol | 1.17.4.1 | - | -